A KEGG organism pathway
Organism: Otolemur garnettii (small-eared galago) (Eukaryotes > Animals > Mammals > Primates)
Derived from the reference map by orthology, which does not show that the pathway is active here.

Genes:
* DPP4 (100942000): dipeptidyl peptidase 4 isoform X1 [K01278; EC 3.4.14.5]
* EGFR (100950302): epidermal growth factor receptor isoform X1 [K04361; EC 2.7.10.1]
* CLDN2 (100941303): claudin-2 [K06087]
* CLDN3 (100945481): claudin-3 [K06087]
* CLDN10 (100946200): claudin-10 [K06087]
* CLDN7 (100946304): claudin-7 isoform X1 [K06087]
* CLDN12 (100946882): claudin-12 [K06087]
* CLDN23 (100948232): claudin-23 [K06087]
* 100948934: claudin-6-like [K06087]
* CLDN20 (100951907): claudin-20 [K06087]
* CLDN34 (100952423): claudin-34 [K06087]
* CLDN8 (100952441): claudin-8 [K06087]
* CLDN16 (100952627): LOW QUALITY PROTEIN: claudin-16 [K06087]
* CLDN17 (100952756): claudin-17 [K06087]
* CLDN1 (100952943): claudin-1 [K06087]
* CLDN25 (100954206): putative claudin-25 [K06087]
* CLDN11 (100954731): claudin-11 [K06087]
* CLDN14 (100956237): claudin-14 [K06087]
* CLDN5 (100958456): claudin-5 [K06087]
* CLDN19 (100961572): claudin-19 [K06087]
* CLDN15 (100962493): claudin-15 [K06087]
* CLDN4 (100963851): claudin-4 [K06087]
* CLDN6 (100964366): claudin-6 [K06087]
* CLDN18 (100965187): LOW QUALITY PROTEIN: claudin-18 [K06087]
* CLDN9 (100965302): claudin-9 [K06087]
* OCLN (100953427): occludin [K06088]
* HSPG2 (100951313): basement membrane-specific heparan sulfate proteoglycan core protein [K06255]
* CD9 (100958097): CD9 antigen [K06460]
* CD63 (100963095): CD63 antigen [K06497]
* CD81 (100957663): CD81 antigen [K06508]
* LAMP1 (100947824): lysosome-associated membrane glycoprotein 1 [K06528]
* LAMP2 (100948010): lysosome-associated membrane glycoprotein 2 isoform X1 [K06528]
* EPCAM (100957008): epithelial cell adhesion molecule [K06737]
* TSG101 (100945081): tumor susceptibility gene 101 protein isoform X1 [K12183]
* CHMP4B (100955954): charged multivesicular body protein 4b [K12194]
* CHMP4A (105886329): charged multivesicular body protein 4a [K12194]
* VPS4B (100947446): vacuolar protein sorting-associated protein 4B [K12196]
* 100953004: vacuolar protein sorting-associated protein 4B-like [K12196]
* VPS4A (100954094): vacuolar protein sorting-associated protein 4A isoform X1 [K12196]
* CHMP1A (100943715): charged multivesicular body protein 1a isoform X2 [K12197]
* CHMP1B (100965994): charged multivesicular body protein 1b [K12197]
* PDCD6IP (100942233): programmed cell death 6-interacting protein [K12200]
* LDLR (100961250): low-density lipoprotein receptor isoform X2 [K12473]
* SCARB1 (100957245): scavenger receptor class B member 1 isoform X2 [K13885]
* SLC10A1 (100958102): sodium/bile acid cotransporter [K14341]
* CHMP7 (100966153): charged multivesicular body protein 7 isoform X1 [K15053]
* IST1 (100949671): vacuolar protein sorting-associated protein IST1 [K19476]
* TGOLN2 (100966829): trans-Golgi network integral membrane protein 2 [K27870]

The pathway described above: Virion - Hepatitis viruses - Otolemur garnettii (small-eared galago)
KEGG pathway oga03272
Class: Genetic Information Processing > Information processing in viruses
